Organism: Trichinella nativa. Proteins placed by automatic annotation (unreviewed entries).

Sub-pathway: AMP from adenosine
Step 1 of 1: adenosine kinase (EC 2.7.1.20). Genes: T02_6828 (A0A0V1L095)
  adenosine + ATP = AMP + ADP + H(+) [RHEA:20824]

Pathway: AMP biosynthesis via salvage pathway (purine metabolism) in Trichinella nativa.
